Fatty acids biosynthesis in Methanothrix soehngenii GP6

Genome GCF_000204415.1 (Euryarchaeota); 2 of 15 orthologous groups present.

- FabG, 3-oxoacyl-[acyl-carrier-protein] reductase (COG1028; EC 1.1.1.100): MCON_RS02240 (WP_013718422.1, 249 aa), MCON_RS12750 (WP_013720358.1, 260 aa)
  a (3R)-hydroxyacyl-[ACP] + NADP(+) = a 3-oxoacyl-[ACP] + NADPH + H(+)
- PaaJ, Acetyl-CoA acetyltransferase (COG0183; EC 2.3.1.9): MCON_RS04685 (WP_013718870.1, 387 aa)
  2 acetyl-CoA = acetoacetyl-CoA + CoA
Not found in this genome: AccA (COG0825), AccB (COG0511), AccC (COG0439), AccD (COG0777), FabD (COG0331), FabH (COG0332), FabA (COG0764), FabI (COG0623), FabB (COG0304), FadB (COG1250), CaiD (COG1024), CaiA (COG1960), AcpP (COG0236)
